Organism: Petunia axillaris
Source: MapMan bin assignment (PLAZA 5.0)

Genes assigned to this bin (2):
- Peaxi162Scf00052g00324
- Peaxi162Scf00185g01121

MapMan bin: Secondary metabolism > terpenoids > mevalonate pathway > phosphomevalonate kinase
Identifier: 9.1.1.5
Parent bin: Secondary metabolism > terpenoids > mevalonate pathway
